MapMan bin: External stimuli response > symbiont > symbiosis signalling pathway > CCaMK-IPD3 kinase complex
Species: Triticum dicoccoides
Database: MapMan bin assignment (PLAZA 5.0)
Identifier: 26.10.1.5
Parent bin: External stimuli response > symbiont > symbiosis signalling pathway
Child terms with annotated genes: External stimuli response > symbiont > symbiosis signalling pathway > CCaMK-IPD3 kinase complex > component CCaMK (1); External stimuli response > symbiont > symbiosis signalling pathway > CCaMK-IPD3 kinase complex > component IPD3/CYCLOPS (2)

External stimuli response > symbiont > symbiosis signalling pathway > CCaMK-IPD3 kinase complex > component CCaMK (1):
TRIDC1BG051680

External stimuli response > symbiont > symbiosis signalling pathway > CCaMK-IPD3 kinase complex > component IPD3/CYCLOPS (2):
LOC119288094, LOC119334738
